Ubiquinone biosynthesis in Psychrobacter nivimaris

Class: Cofactor biosynthesis. Proteins placed by automatic annotation (unreviewed entries).

Member: chorismate lyase (EC 4.1.3.40). Genes: ubiC (FQV37_2452, A0A6N7C4Q5)
  chorismate = 4-hydroxybenzoate + pyruvate [RHEA:16505]
Member: 4-hydroxybenzoate polyprenyltransferase (EC 2.5.1.39). Genes: ubiA (FQV37_851, A0A6N7BZI2)
  all-trans-octaprenyl diphosphate + 4-hydroxybenzoate = 4-hydroxy-3-(all-trans-octaprenyl)benzoate + diphosphate [RHEA:27782]
Member: 2-methoxy-6-polyprenyl-1,4-benzoquinol methylase (EC 2.1.1.201); demethylmenaquinone methyltransferase (EC 2.1.1.163). Genes: ubiE (FQV37_65, A0A6N7C4N7)
  a 2-methoxy-6-(all-trans-polyprenyl)benzene-1,4-diol + S-adenosyl-L-methionine = a 5-methoxy-2-methyl-3-(all-trans-polyprenyl)benzene-1,4-diol + S-adenosyl-L-homocysteine + H(+) [RHEA:28286]
  a 2-demethylmenaquinol + S-adenosyl-L-methionine = a menaquinol + S-adenosyl-L-homocysteine + H(+) [RHEA:42640]
Member: 3-demethylubiquinol 3-O-methyltransferase (EC 2.1.1.64); 2-polyprenyl-6-hydroxyphenol methylase (EC 2.1.1.222). Genes: ubiG (FQV37_2867, A0A6N7C1Z0)
  a 3-demethylubiquinol + S-adenosyl-L-methionine = a ubiquinol + S-adenosyl-L-homocysteine + H(+) [RHEA:44380]
  a 3-(all-trans-polyprenyl)benzene-1,2-diol + S-adenosyl-L-methionine = a 2-methoxy-6-(all-trans-polyprenyl)phenol + S-adenosyl-L-homocysteine + H(+) [RHEA:31411]
Member: 3-demethoxyubiquinol 3-hydroxylase (EC 1.14.99.60). Genes: coq7 (FQV37_1704, A0A6N7BXU7)
  a 5-methoxy-2-methyl-3-(all-trans-polyprenyl)benzene-1,4-diol + AH2 + O2 = a 3-demethylubiquinol + A + H2O [RHEA:50908]
Other members. Genes: FQV37_239 (A0A6N7BXD8), FQV37_240 (A0A6N7BYK6)
